Organism: Citrus clementina
Source: MapMan bin assignment (PLAZA 5.0)

Genes assigned to this bin (1):
- LOC18043063 (kinesin-like protein KIN-6)

MapMan bin: Cytoskeleton organisation > microtubular network > Kinesin microtubule-based motor protein activities > motor protein (Kinesin-6)
Identifier: 20.1.3.5
Parent bin: Cytoskeleton organisation > microtubular network > Kinesin microtubule-based motor protein activities
